Glycerol fermentation in Metarhizium brunneum

Class: Polyol metabolism. Proteins placed by automatic annotation (unreviewed entries).

Sub-pathway: glycerone phosphate from glycerol (oxidative route)
Step 2 of 2: glycerone kinase (EC 2.7.1.29); triokinase (EC 2.7.1.28). Genes: DAK (G6M90_00g010730, A0A7D5UPD7), dak1 (G6M90_00g003790, A0A7D5YYZ5)
  dihydroxyacetone + ATP = dihydroxyacetone phosphate + ADP + H(+) [RHEA:15773]
  D-glyceraldehyde + ATP = D-glyceraldehyde 3-phosphate + ADP + H(+) [RHEA:13941]
